AMP biosynthesis via de novo pathway in Geomonas limicola

Class: Purine metabolism. Proteins placed by automatic annotation (unreviewed entries).

Sub-pathway: AMP from IMP
Step 1 of 2: adenylosuccinate synthase (EC 6.3.4.4). Genes: purA (GMLC_25070, A0A6V8N8M6)
  IMP + L-aspartate + GTP = N(6)-(1,2-dicarboxyethyl)-AMP + GDP + phosphate + 2 H(+) [RHEA:15753]
Step 2 of 2: adenylosuccinate lyase (EC 4.3.2.2). Genes: purB (GMLC_34030, A0A6V8NDD2)
  (2S)-2-[5-amino-1-(5-phospho-beta-D-ribosyl)imidazole-4-carboxamido]succinate = 5-amino-1-(5-phospho-beta-D-ribosyl)imidazole-4-carboxamide + fumarate [RHEA:23920]
  N(6)-(1,2-dicarboxyethyl)-AMP = fumarate + AMP [RHEA:16853]
